A KEGG organism pathway
Organism: Streptococcus lutetiensis (Prokaryotes > Bacteria > Bacilli > Streptococcus)
Projected from a reference pathway through KEGG orthologs, so not all of it need apply to this organism.

[Reactions]
- Oxaloacetate + Propanoyl-CoA <=> 2-Methylcitrate. 2-Methylcitrate + CoA <=> Propanoyl-CoA + Oxaloacetate + H2O (R00931, EC 2.3.3.5). Catalysed by 2-methylcitrate synthase: KE3_0654.
- (Z)-But-2-ene-1,2,3-tricarboxylate <=> (2S,3R)-3-Hydroxybutane-1,2,3-tricarboxylate. (2S,3R)-3-Hydroxybutane-1,2,3-tricarboxylate <=> (Z)-But-2-ene-1,2,3-tricarboxylate + H2O (R04425, EC 4.2.1.99). Catalysed by aconitate hydratase A / 2-methylisocitrate dehydratase: KE3_0653.
- Propanoyl phosphate <=> Propanoyl-CoA. Propanoyl-CoA + Orthophosphate <=> Propanoyl phosphate + CoA (R00921, EC 2.3.1.8). Catalysed by phosphate acetyltransferase: KE3_0840.
- 2-Oxobutanoate <=> Propanoyl-CoA. 2-Oxobutanoate + CoA <=> Propanoyl-CoA + Formate (R06987, EC 2.3.1.54). Catalysed by formate C-acetyltransferase: KE3_1788.
- Enzyme N6-(dihydrolipoyl)lysine => Enzyme N6-(lipoyl)lysine. Enzyme N6-(dihydrolipoyl)lysine + NAD+ <=> Enzyme N6-(lipoyl)lysine + NADH + H+ (R07618, EC 1.8.1.4). Catalysed by dihydrolipoyl dehydrogenase: KE3_0913.
- Propanoate <=> Propanoyl phosphate. ATP + Propanoate <=> ADP + Propanoyl phosphate (R01353, EC 2.7.2.1). Catalysed by acetate kinase: KE3_0057.
- Acetyl-CoA => Malonyl-CoA. ATP + Acetyl-CoA + HCO3- <=> ADP + Orthophosphate + Malonyl-CoA (R00742, EC 6.4.1.2). Catalysed by acetyl-CoA carboxylase, biotin carboxylase subunit: KE3_0396; acetyl-CoA carboxylase carboxyl transferase subunit alpha: KE3_0398; acetyl-CoA carboxylase carboxyl transferase subunit beta: KE3_0397; acetyl-CoA carboxylase biotin carboxyl carrier protein: KE3_0394.
- 2-Hydroxybutanoic acid <=> 2-Oxobutanoate. 2-Hydroxybutanoic acid + NAD+ <=> 2-Oxobutanoate + NADH + H+ (R01000, EC 1.1.1.27). Catalysed by L-lactate dehydrogenase: KE3_1052, KE3_1233, KE3_1848.

This pathway is Propanoate metabolism - Streptococcus lutetiensis.
KEGG pathway slu00640
Class: Metabolism > Carbohydrate metabolism
